Pathway: Flagellar assembly - Paenimyroides aestuarii
KEGG pathway paae02040
Organism: Paenimyroides aestuarii (Prokaryotes > Bacteria > Bacteroidota > Paenimyroides)
Genes are placed on KEGG's reference pathway by orthology. The organism may not use every step.
Class: Cellular Processes > Cell motility

## Genes
- NPX36_02625: sigma-70 family RNA polymerase sigma factor [K03086]
- rpoN (NPX36_01930): RNA polymerase factor sigma-54 [K03092]
